Organism: Actinophytocola algeriensis. Proteins placed by automatic annotation (unreviewed entries).

Other members. Genes: pafA (FHR82_001913, A0A7W7Q2P6), prcB (FHR82_001915, A0A7W7VCZ8), prcA (FHR82_001914, A0A7W7VD23), pup (FHR82_001916, A0A7W7VD44)

Pathway: proteasomal Pup-dependent pathway (protein degradation) in Actinophytocola algeriensis.
